Organism: Thermobifida fusca UPMC 901, genome GCF_015034585.1 (Actinomycetota); 7 of 12 orthologous groups of one pathway present.

- ribA, GTP cyclohydrolase II (COG0807; EC 3.5.4.25): IM867_RS09775 (WP_011291527.1, 410 aa)
- RibD1, Diaminohydroxyphosphoribosylaminopyrimidine deaminase (COG0117; EC 3.5.4.26): IM867_RS08730 (WP_011291324.1, 153 aa)
- RibD2, 5-amino-6-(5-phosphoribosylamino)uracil reductase (COG1985; EC 1.1.1.193): IM867_RS08725 (WP_041428210.1, 229 aa), IM867_RS10970 (WP_011291757.1, 257 aa)
- RibB, 3,4-dihydroxy-2-butanone 4-phosphate synthase (COG0108; EC 4.1.99.12): IM867_RS09775 (WP_011291527.1, 410 aa)
- RibE, 6,7-dimethyl-8-ribityllumazine synthase (COG0054; EC 2.5.1.78): IM867_RS09780 (WP_016188477.1, 162 aa)
- RibC, Riboflavin synthase (COG0307; EC 2.5.1.9): IM867_RS09765 (WP_011291525.1, 205 aa)
- RibF1, FAD synthase (COG0196; EC 2.7.7.2): IM867_RS08250 (WP_061783647.1, 315 aa)
Not found in this genome: gch3 (COG2429), ArfB (COG1402), RibCA (COG1731), RifK (COG1339), RibL (COG0615)

Pathway or system: Riboflavin/FAD biosynthesis.
